A KEGG organism pathway
Organism: Bartonella australis (Prokaryotes > Bacteria > Alphaproteobacteria > Bartonella)
Projected from a reference pathway through KEGG orthologs, so not all of it need apply to this organism.

## Interactions and regulation (reference wiring, genes placed by orthology)
Orthophosphate is linked to the complex of pstB + pstA + pstC + pstS (relation type not given).
L-Glutamate/L-Aspartate is linked to the complex of gltL + gltJ + gltK + gltI (relation type not given).
L-Valine/L-Leucine/L-Isoleucine is linked to the complex of livF + livG + livM + livH + livJ (relation type not given).
D-Methionine is linked to the complex of metN + metI + metQ (relation type not given).
sn-Glycerol 3-phosphate is linked to the complex of ugpC + ugpE + ugpA + ugpB (relation type not given).

## Genes
ugpB (BAnh1_03130): sn-glycerol 3-phosphate transport system substrate-binding protein [K05813]
ugpA (BAnh1_03120): sn-glycerol 3-phosphate transport system permease protein [K05814]
ugpE (BAnh1_03110): sn-glycerol 3-phosphate transport system permease protein [K05815]
ugpC (BAnh1_03100): sn-glycerol 3-phosphate transport system ATP-binding protein [K05816; EC 7.6.2.10]
pstS (BAnh1_01690): periplasmic phosphate binding protein [K02040]
pstC (BAnh1_01700): phosphate ABC transporter, permease protein PstC [K02037]
pstA (BAnh1_01710): phosphate ABC transporter, permease protein PstA [K02038]
pstB (BAnh1_01720): phosphate ABC transporter ATP-binding protein [K02036; EC 7.3.2.1]
gltI (BAnh1_07900): glutamate-aspartate ABC transporter periplasmic component [K10001]
gltK (BAnh1_07920): glutamate-aspartate ABC transporter permease component [K10002]
gltJ (BAnh1_07910): glutamate-aspartate ABC transporter permease component [K10003]
gltL (BAnh1_07930): glutamate-aspartate ABC transporter ATP-binding component [K10004; EC 7.4.2.1]
livJ (BAnh1_06290): branched chain amino acid ABC transporter periplasmic ligand-binding protein [K01999]
livH (BAnh1_06280): branched-chain amino acid transport system permease protein [K01997]
livM (BAnh1_06270): branched-chain amino acid transport system permease protein [K01998]
livG (BAnh1_06260): branched-chain amino acid transport system ATP-binding protein [K01995]
livF (BAnh1_06250): branched-chain amino acid transport system ATP-binding protein [K01996]
metQ (BAnh1_10150): lipoprotein/periplasmic component of ABC transporter [K02073]
metI (BAnh1_10170): ABC transporter, permease protein [K02072]
metN (BAnh1_10160): ABC transporter, ATP-binding protein [K02071]
BAnh1_01640: ABC dipeptide transporter, inner membrane subunit DppB [K13894]

The pathway described above: ABC transporters - Bartonella australis
KEGG pathway baus02010
Class: Environmental Information Processing > Membrane transport

The ATP-binding cassette (ABC) transporters form one of the largest known protein families, and are widespread in bacteria, archaea, and eukaryotes. They couple ATP hydrolysis to active transport of a wide variety of substrates such as ions, sugars, lipids, sterols, peptides, proteins, and drugs. The structure of a prokaryotic ABC transporter usually consists of three components; typically two integral membrane proteins each having six transmembrane segments, two peripheral proteins that bind and hydrolyze ATP, and a periplasmic (or lipoprotein) substrate-binding protein. Many of the genes for the three components form operons as in fact observed in many bacterial and archaeal genomes. On the other hand, in a typical eukaryotic ABC transporter, the membrane spanning protein and the ATP-binding protein are fused, forming a multi-domain protein with the membrane-spanning domain (MSD) and the nucleotide-binding domain (NBD).
